EMBL GEMs Oceanospirillum linum ATCC 11336: Vitamins and Cofactor Biosynthesis
Organism: Oceanospirillum linum ATCC 11336
6 reactions and 3 genes.
The model file names no subsystems; reactions are grouped by the subsystem or pathway that their identifiers have in BiGG, VMH, KEGG or MetaCyc, so a group may be only a fragment of its pathway.

1. Acyl Carrier Protein Synthase (ACPS), EC 3.6.1.-
   CoA + H2O → 2 H+ + Pantetheine 4'-phosphate + Adenosine 3',5'-bisphosphate  (cytosol)
   Genes: WP_078319445.1

2. Hydroxymethylpyrimidine kinase (CTP) (HMPK2)
   4-Amino-5-hydroxymethyl-2-methylpyrimidine + CTP → 4-Amino-2-methyl-5-phosphomethylpyrimidine + CDP + H+  (cytosol)
   Genes: WP_078320599.1

3. Hydroxymethylpyrimidine kinase (UTP) (HMPK3)
   4-Amino-5-hydroxymethyl-2-methylpyrimidine + UTP → 4-Amino-2-methyl-5-phosphomethylpyrimidine + H+ + UDP  (cytosol)
   Genes: WP_078320599.1

4. Hydroxymethylpyrimidine kinase (GTP) (HMPK4)
   4-Amino-5-hydroxymethyl-2-methylpyrimidine + GTP → 4-Amino-2-methyl-5-phosphomethylpyrimidine + GDP + H+  (cytosol)
   Genes: WP_078320599.1

5. 5,10-methylenetetrahydrofolate reductase (FADH2) (MTHFR), EC 1.7.99.5
   FADH2 + H+ + 5,10-Methylenetetrahydrofolate → 5-Methyltetrahydrofolate + FAD  (cytosol)

6. Phosphopantothenate-cysteine ligase (PPNCL), EC 6.3.2.5
   D-4'-Phosphopantothenate + CTP + L-Cysteine → N-((R)-4-Phosphopantothenoyl)-L-cysteine + CDP + H+ + Phosphate  (cytosol)
   Genes: WP_078320523.1

Genes: WP_078319445.1, WP_078320599.1, WP_078320523.1